tetrahydrofolate biosynthesis in Minicystis rosea
Subsystem of Minicystis-rosea (paromita98/RECONSTRUCTION-OF-GENOME-SCALE-METABOLIC-MODEL), a genome-scale metabolic model of Minicystis rosea. It holds 10 reactions and 1 gene.

reaction | equation | compartment | EC | gene rule | PMID
rxn01210_c0: 10-Formyltetrahydrofolate:L-glutamate ligase (ADP-forming) | ATP + L-Glutamate + 10-Formyltetrahydrofolate -> H+ + ADP + Phosphate + 10-Formyl-THF-L-glutamate | cytosol | 6.3.2.12 | NZ_CP016211_1_7471485_7470313 | -
rxn02200_c0: 2-amino-4-hydroxy-6-hydroxymethyl-7,8-dihydropteridine:4-aminobenzoate 2-amino-4-hydroxydihydropteridine-6-methenyltransferase | ABEE + 6-hydroxymethyl dihydropterin -> H2O + Dihydropteroate | cytosol | 2.5.1.15 | - | -
rxn01603_c0: 7,8-dihydropteroate:L-glutamate ligase (ADP-forming) | ATP + L-Glutamate + Dihydropteroate -> H+ + ADP + Phosphate + Dihydrofolate | cytosol | 6.3.2.12 | NZ_CP016211_1_7471485_7470313 | -
rxn00684_c0: 5,6,7,8-Tetrahydrofolate:NAD+ oxidoreductase | NAD + Tetrahydrofolate <-> H+ + NADH + Dihydrofolate | cytosol | 1.5.1.3, 1.5.1.4 | - | -
rxn00686_c0: 5,6,7,8-Tetrahydrofolate:NADP+ oxidoreductase | NADP + Tetrahydrofolate <-> H+ + NADPH + Dihydrofolate | cytosol | 1.5.1.3, 1.5.1.4 | - | -
rxn01601_c0: Dihydrofolate:NAD+ oxidoreductase | NAD + Dihydrofolate <-> H+ + NADH + Folate | cytosol | 1.5.1.3, 1.5.1.4 | - | -
rxn01602_c0: Dihydrofolate:NADP+ oxidoreductase | H+ + NADPH + Folate -> NADP + Dihydrofolate | cytosol | 1.5.1.3, 1.5.1.4 | - | -
rxn12649_c0: 5,6,7,8-tetrahydrofolate:NADP+ oxidoreductase | 2 H+ + 2 NADPH + Folate -> 2 NADP + Tetrahydrofolate | cytosol | 1.5.1.3, 1.5.1.4 | - | -
rxn14120_c0: 5,6,7,8-Tetrahydrofolate:NAD+ oxidoreductase | 2 H+ + 2 NADH + Folate -> 2 NAD + Tetrahydrofolate | cytosol | 1.5.1.3, 1.5.1.4 | - | -
rxn02201_c0: 2-amino-4-hydroxy-6-hydroxymethyl-7,8-dihydropteridine-diphosphate:4-aminobenzoate 2-amino-4-hydroxydihydropteridine-6-methenyltransferase | ABEE + 2-Amino-4-hydroxy-6-hydroxymethyl-7-8-dihydropteridinediphosphate -> H+ + PPi + Dihydropteroate | cytosol | 2.5.1.15 | - | -